A KEGG organism pathway
Organism: Clostridiales bacterium FE2010 (Prokaryotes > Bacteria > Clostridia > unclassified Eubacteriales)
Genes are placed on KEGG's reference pathway by orthology. The organism may not use every step.
Only part of this genome's gene assignments is listed here.

## Reactions
- Ammonia => L-Glutamine. ATP + L-Glutamate + Ammonia <=> ADP + Orthophosphate + L-Glutamine (R00253, EC 6.3.1.2). Catalysed by glutamine synthetase: JS518_05340, glnA (JS518_10000).
- L-Glutamate <=> Ammonia. L-Glutamate + NADP+ + H2O <=> 2-Oxoglutarate + Ammonia + NADPH + H+ (R00248, EC 1.4.1.13, 1.4.1.4). Catalysed by glutamate dehydrogenase (NADP+): gdhA (JS518_01545); glutamate synthase (NADPH) large chain: gltB (JS518_09990); glutamate synthase (NADPH) small chain: gltA (JS518_04135), JS518_09985.
- L-Glutamine => L-Glutamate. 2 L-Glutamate + NADP+ <=> L-Glutamine + 2-Oxoglutarate + NADPH + H+ (R00114, EC 1.4.1.13). Catalysed by glutamate synthase (NADPH) large chain: gltB; glutamate synthase (NADPH) small chain: gltA, JS518_09985.

## Other genes on the map
- JS518_08795: nitrate/nitrite transport system ATP-binding protein [K15579]

The pathway described above: Nitrogen metabolism - Clostridiales bacterium FE2010
KEGG pathway cbaf00910
Class: Metabolism > Energy metabolism

The biological process of the nitrogen cycle is a complex interplay among different microorganisms catalyzing different reactions, where nitrogen is found in various oxidation states ranging from +5 in nitrate to -3 in ammonia. The core nitrogen cycle involves four reduction pathways and two oxidation pathways. Nitrogen fixation is the process of reducing atmospheric molecular nitrogen to ammonia, a biologically useful reduced form incorporated into amino acids and other vital compounds. The ability of fixing atmospheric nitrogen by the nitrogenase enzyme complex is present in restricted prokaryotes (diazotrophs). The other reduction pathways are assimilatory nitrate reduction and dissimilatory nitrate reduction both for conversion to ammonia, and denitrification. Denitrification is a respiration in which nitrate or nitrite is reduced as a terminal electron acceptor under low oxygen or anoxic conditions, producing gaseous nitrogen compounds (N2, NO and N2O) to the atmosphere. The two oxidation pathways are nitrification and anaerobic ammonium oxidation (anammox). Nitrification is the oxidation of ammonia (NH3) with oxygen into nitrite followed by the oxidation of nitrite into nitrate. The first step is performed by ammonia-oxidizing microorganisms (e.g., Nitrosomonas and Nitrosococcus) and the second step by nitrite-oxidizing microorganisms (e.g., Nitrobacter). Anammox is a biochemical process of oxidizing ammonium (NH4+) into dinitrogen gas (N2) using nitrite as an electron acceptor. It occurs in the anammoxosome, a membrane bound compartment inside the cytoplasm, of anammox bacteria (e.g., Planctomycetes).
